Pyrimidine metabolism - Staphylococcus devriesei
KEGG pathway sdev00240
Organism: Staphylococcus devriesei (Prokaryotes > Bacteria > Bacilli > Staphylococcus)
The steps and any description are KEGG's general ones. This genome's genes are matched to them by orthology.
Class: Metabolism > Nucleotide metabolism

[Pyrimidine deoxyribonucleotide biosynthesis, UDP => dTTP (module M00938, complete in this genome)]
1. UDP => dUDP. dUDP + Thioredoxin disulfide + H2O <=> Thioredoxin + UDP (R02018, EC 1.17.4.1). Catalysed by ribonucleoside-diphosphate reductase alpha chain: nrdE (Q2T90_08895); ribonucleoside-diphosphate reductase beta chain: nrdF (Q2T90_08900).
2. dUDP <=> dUTP. ATP + dUDP <=> ADP + dUTP (R02331, EC 2.7.4.6). Catalysed by nucleoside-diphosphate kinase: ndk (Q2T90_00635).
3. dUTP => dUMP. dUTP + H2O <=> dUMP + Diphosphate (R02100, EC 3.6.1.23). Catalysed by dUTP diphosphatase: Q2T90_09720.
4. dUMP => dTMP. dUMP + 5,10-Methylenetetrahydrofolate <=> Dihydrofolate + dTMP (R02101, EC 2.1.1.45). Catalysed by thymidylate synthase: Q2T90_00470.
5. dTMP => dTDP. ATP + dTMP <=> ADP + dTDP (R02094, EC 2.7.4.9). Catalysed by dTMP kinase: tmk (Q2T90_07560).
6. dTDP <=> dTTP. ATP + dTDP <=> ADP + dTTP (R02093, EC 2.7.4.6). Catalysed by nucleoside-diphosphate kinase: ndk.

[Pyrimidine ribonucleotide biosynthesis, UMP => UDP/UTP,CDP/CTP (module M00052, complete in this genome)]
1. UMP <=> UDP. ATP + UMP <=> ADP + UDP (R00158, EC 2.7.4.22). Catalysed by uridylate kinase: pyrH (Q2T90_11355).
2. UDP <=> UTP. ATP + UDP <=> ADP + UTP (R00156, EC 2.7.4.6). Catalysed by nucleoside-diphosphate kinase: ndk.
3. UTP => CTP. ATP + UTP + Ammonia <=> ADP + Orthophosphate + CTP (R00571, EC 6.3.4.2). Catalysed by CTP synthase: Q2T90_03360. Alternatively: ATP + UTP + L-Glutamine + H2O <=> ADP + Orthophosphate + CTP + L-Glutamate (R00573, EC 6.3.4.2). Catalysed by CTP synthase: Q2T90_03360.
4. CTP <=> CDP. ATP + CDP <=> ADP + CTP (R00570, EC 2.7.4.6). Catalysed by nucleoside-diphosphate kinase: ndk.

[Deoxyribonucleotide biosynthesis, ADP/GDP/CDP/UDP => dATP/dGTP/dCTP/dUTP (module M00053, complete in this genome)]
1. ADP => dADP. dADP + Thioredoxin disulfide + H2O <=> Thioredoxin + ADP (R02017, EC 1.17.4.1). Catalysed by ribonucleoside-diphosphate reductase alpha chain: nrdE; ribonucleoside-diphosphate reductase beta chain: nrdF.
2. dADP => dATP. ATP + dADP <=> ADP + dATP (R01137, EC 2.7.4.6). Catalysed by nucleoside-diphosphate kinase: ndk.
3. New starting compound: GDP => dGDP. dGDP + Thioredoxin disulfide + H2O <=> GDP + Thioredoxin (R02019, EC 1.17.4.1). Catalysed by ribonucleoside-diphosphate reductase alpha chain: nrdE; ribonucleoside-diphosphate reductase beta chain: nrdF.
4. dGDP => dGTP. ATP + dGDP <=> ADP + dGTP (R01857, EC 2.7.4.6). Catalysed by nucleoside-diphosphate kinase: ndk.
5. New starting compound: CDP => dCDP. dCDP + Thioredoxin disulfide + H2O <=> Thioredoxin + CDP (R02024, EC 1.17.4.1). Catalysed by ribonucleoside-diphosphate reductase alpha chain: nrdE; ribonucleoside-diphosphate reductase beta chain: nrdF.
6. dCDP <=> dCTP. ATP + dCDP <=> ADP + dCTP (R02326, EC 2.7.4.6). Catalysed by nucleoside-diphosphate kinase: ndk.
7. New starting compound: UDP => dUDP. Reaction R02018 (nrdE, nrdF), as in step 1 of module M00938.
8. dUDP <=> dUTP. Reaction R02331 (ndk), as in step 2 of module M00938.

[De novo pyrimidine biosynthesis, glutamine (+ PRPP) => UMP (module M00051, partly present)]
1. L-Glutamine => Carbamoyl phosphate. 2 ATP + L-Glutamine + HCO3- + H2O <=> 2 ADP + Orthophosphate + L-Glutamate + Carbamoyl phosphate (R00575, EC 6.3.5.5). Catalysed by carbamoyl-phosphate synthase large subunit: carB (Q2T90_11075); carbamoyl-phosphate synthase small subunit: Q2T90_11070.
2. Carbamoyl phosphate => N-Carbamoyl-L-aspartate. Carbamoyl phosphate + L-Aspartate <=> Orthophosphate + N-Carbamoyl-L-aspartate (R01397, EC 2.1.3.2). Catalysed by aspartate carbamoyltransferase catalytic subunit: Q2T90_11060.
3. N-Carbamoyl-L-aspartate <=> (S)-Dihydroorotate. (S)-Dihydroorotate + H2O <=> N-Carbamoyl-L-aspartate (R01993, EC 3.5.2.3). Catalysed by dihydroorotase: Q2T90_11065.
4. (S)-Dihydroorotate <=> Orotate. (S)-Dihydroorotate + Fumarate <=> Orotate + Succinate (R01867, EC 1.3.98.1). Catalysed by dihydroorotate dehydrogenase (fumarate): Q2T90_05295.
5. Orotate + 5-Phospho-alpha-D-ribose 1-diphosphate <=> Orotidine 5'-phosphate. Orotidine 5'-phosphate + Diphosphate <=> Orotate + 5-Phospho-alpha-D-ribose 1-diphosphate (R01870, EC 2.4.2.10). Catalysed by orotate phosphoribosyltransferase: pyrE (Q2T90_11085).
6. Orotidine 5'-phosphate => UMP. Orotidine 5'-phosphate <=> UMP + CO2 (R00965, EC 4.1.1.23). Catalysed by orotidine-5'-phosphate decarboxylase: pyrF (Q2T90_11080).

[Further reactions]
Uracil => UMP. UMP + Diphosphate <=> Uracil + 5-Phospho-alpha-D-ribose 1-diphosphate (R00966, EC 2.4.2.9). Catalysed by uracil phosphoribosyltransferase: upp (Q2T90_03285); pyrimidine operon attenuation protein / uracil phosphoribosyltransferase: pyrR (Q2T90_11050).
Uridine => UMP. ATP + Uridine <=> ADP + UMP (R00964, EC 2.7.1.48). Catalysed by uridine kinase: udk (Q2T90_01265).
Uridine => UMP. UTP + Uridine <=> UDP + UMP (R00967). Catalysed by uridine kinase: udk.
Uridine => UMP. GTP + Uridine <=> GDP + UMP (R00968, EC 2.7.1.48). Catalysed by uridine kinase: udk.
Uridine => UMP. ITP + Uridine <=> IDP + UMP (R00970). Catalysed by uridine kinase: udk.
Uridine <=> Uracil. Uridine + Orthophosphate <=> Uracil + alpha-D-Ribose 1-phosphate (R01876, EC 2.4.2.2). Catalysed by pyrimidine-nucleoside phosphorylase: Q2T90_03410.
Uridine => UMP. dGTP + Uridine <=> dGDP + UMP (R01880). Catalysed by uridine kinase: udk.
Uridine => UMP. dTTP + Uridine <=> dTDP + UMP (R02097). Catalysed by uridine kinase: udk.
Uridine => UMP. dCTP + Uridine <=> dCDP + UMP (R02327). Catalysed by uridine kinase: udk.
Uridine => UMP. dUTP + Uridine <=> dUDP + UMP (R02332). Catalysed by uridine kinase: udk.
dUMP => dUDP. ATP + dUMP <=> ADP + dUDP (R02098, EC 2.7.4.9). Catalysed by dTMP kinase: tmk.
Deoxyuridine => dUMP. ATP + Deoxyuridine <=> ADP + dUMP (R02099, EC 2.7.1.21). Catalysed by thymidine kinase: Q2T90_03320.
Deoxyuridine <=> Uracil. Deoxyuridine + Orthophosphate <=> Uracil + 2-Deoxy-D-ribose 1-phosphate (R02484, EC 2.4.2.2). Catalysed by pyrimidine-nucleoside phosphorylase: Q2T90_03410.
Thymidine => dTMP. ATP + Thymidine <=> ADP + dTMP (R01567, EC 2.7.1.21). Catalysed by thymidine kinase: Q2T90_03320.
Thymidine <=> Thymine + 2-Deoxy-D-ribose 1-phosphate. Thymidine + Orthophosphate <=> Thymine + 2-Deoxy-D-ribose 1-phosphate (R01570, EC 2.4.2.2). Catalysed by pyrimidine-nucleoside phosphorylase: Q2T90_03410.
Cytosine <=> Cytidine. Cytidine + Orthophosphate <=> Cytosine + alpha-D-Ribose 1-phosphate (R02296, EC 2.4.2.2). Catalysed by pyrimidine-nucleoside phosphorylase: Q2T90_03410.
Cytidine => CMP. ATP + Cytidine <=> ADP + CMP (R00513, EC 2.7.1.48). Catalysed by uridine kinase: udk.
Cytidine => CMP. UTP + Cytidine <=> UDP + CMP (R00516). Catalysed by uridine kinase: udk.
CMP <=> CDP. ATP + CMP <=> ADP + CDP (R00512, EC 2.7.4.25). Catalysed by CMP/dCMP kinase: cmk (Q2T90_00675).
dCMP => dUMP. dCMP + H2O <=> dUMP + Ammonia (R01663, EC 3.5.4.12). Catalysed by dCMP deaminase: Q2T90_01175.
Deoxycytidine => dCMP. ATP + Deoxycytidine <=> ADP + dCMP (R01666, EC 2.7.1.74). Catalysed by deoxyadenosine/deoxycytidine kinase: Q2T90_08065.
dCMP <=> dCDP. ATP + dCMP <=> ADP + dCDP (R01665, EC 2.7.4.25). Catalysed by CMP/dCMP kinase: cmk.
2'-Deoxy-5-hydroxymethylcytidine-5'-diphosphate => 2'-Deoxy-5-hydroxymethylcytidine-5'-triphosphate. 2'-Deoxy-5-hydroxymethylcytidine-5'-diphosphate + ATP <=> 2'-Deoxy-5-hydroxymethylcytidine-5'-triphosphate + ADP (R00139, EC 2.7.4.6). Catalysed by nucleoside-diphosphate kinase: ndk.
Deoxycytidine => Deoxyuridine. Deoxycytidine + H2O <=> Deoxyuridine + Ammonia (R02485, EC 3.5.4.5). Catalysed by cytidine deaminase: cdd (Q2T90_01075).
Cytidine => CMP. GTP + Cytidine <=> GDP + CMP (R00517, EC 2.7.1.48). Catalysed by uridine kinase: udk.
Cytidine => CMP. dATP + Cytidine <=> dADP + CMP (R01548). Catalysed by uridine kinase: udk.
Cytidine => Uridine. Cytidine + H2O <=> Uridine + Ammonia (R01878, EC 3.5.4.5). Catalysed by cytidine deaminase: cdd.
Cytidine => CMP. dGTP + Cytidine <=> dGDP + CMP (R02091). Catalysed by uridine kinase: udk.
Cytidine => CMP. dCTP + Cytidine <=> dCDP + CMP (R02371). Catalysed by uridine kinase: udk.
Cytidine => CMP. dUTP + Cytidine <=> dUDP + CMP (R02372). Catalysed by uridine kinase: udk.
2',3'-Cyclic UMP => 3'-UMP. 2',3'-Cyclic UMP + H2O <=> 3'-UMP (R03538, EC 3.1.4.16). Catalysed by 2',3'-cyclic-nucleotide 2'-phosphodiesterase / 3'-nucleotidase: Q2T90_05890; 2',3'-cyclic-nucleotide 2'-phosphodiesterase: Q2T90_11505.
3'-UMP => Uridine. 3'-UMP + H2O <=> Uridine + Orthophosphate (R01877, EC 3.1.3.6). Catalysed by 2',3'-cyclic-nucleotide 2'-phosphodiesterase / 3'-nucleotidase: Q2T90_05890.
2',3'-Cyclic CMP => 3'-CMP. 2',3'-Cyclic CMP + H2O <=> 3'-CMP (R03929, EC 3.1.4.16). Catalysed by 2',3'-cyclic-nucleotide 2'-phosphodiesterase / 3'-nucleotidase: Q2T90_05890; 2',3'-cyclic-nucleotide 2'-phosphodiesterase: Q2T90_11505.
3'-CMP => Cytidine. 3'-CMP + H2O <=> Cytidine + Orthophosphate (R02370, EC 3.1.3.6). Catalysed by 2',3'-cyclic-nucleotide 2'-phosphodiesterase / 3'-nucleotidase: Q2T90_05890.

[Modules complete in this genome]
Pyrimidine ribonucleotide biosynthesis, UMP => UDP/UTP,CDP/CTP (M00052)
Deoxyribonucleotide biosynthesis, ADP/GDP/CDP/UDP => dATP/dGTP/dCTP/dUTP (M00053)
Pyrimidine deoxyribonucleotide biosynthesis, UDP => dTTP (M00938)
